DNA replication in Beggiatoa leptomitoformis

Class: Genetic information processing. Proteins placed by automatic annotation (unreviewed entries).

Member: ribonucleoside-diphosphate reductase (EC 1.17.4.1). Genes: BLE401_01415 (A0A2N9YAJ6)
  a 2'-deoxyribonucleoside 5'-diphosphate + [thioredoxin]-disulfide + H2O = a ribonucleoside 5'-diphosphate + [thioredoxin]-dithiol [RHEA:23252]
Other members. Genes: BLE401_00920 (A0A2N9YIZ3)
